Organism: Corynebacterium spheniscorum. Proteins placed by automatic annotation (unreviewed entries).

Sub-pathway: formate from pyruvate
Step 1 of 1: formate C-acetyltransferase (EC 2.3.1.54). Genes: SAMN05660282_01225 (A0A1I2SSM2)
  formate + acetyl-CoA = pyruvate + CoA [RHEA:11844]

Pathway: pyruvate fermentation (fermentation) in Corynebacterium spheniscorum.
